A KEGG organism pathway
Organism: Methylocystis hydrogenophila (Prokaryotes > Bacteria > Alphaproteobacteria > Methylocystis)
The steps and any description are KEGG's general ones. This genome's genes are matched to them by orthology.

[Reaction sequence 1]
Step 1: 5-Phospho-alpha-D-ribose 1-diphosphate <=> 1-(5-Phospho-D-ribosyl)-ATP. 1-(5-Phospho-D-ribosyl)-ATP + Diphosphate <=> ATP + 5-Phospho-alpha-D-ribose 1-diphosphate (R01071, EC 2.4.2.17). Catalysed by ATP phosphoribosyltransferase: BN69_0720; ATP phosphoribosyltransferase regulatory subunit: BN69_0719.
Step 2: 1-(5-Phospho-D-ribosyl)-ATP => Phosphoribosyl-AMP. 1-(5-Phospho-D-ribosyl)-ATP + H2O <=> Phosphoribosyl-AMP + Diphosphate (R04035, EC 3.6.1.31). Catalysed by phosphoribosyl-ATP pyrophosphohydrolase: hisE (BN69_0825).
Step 3: Phosphoribosyl-AMP => 5-(5-Phospho-D-ribosylaminoformimino)-1-(5-phosphoribosyl)-imidazole-4-carboxamide. Phosphoribosyl-AMP + H2O <=> 5-(5-Phospho-D-ribosylaminoformimino)-1-(5-phosphoribosyl)-imidazole-4-carboxamide (R04037, EC 3.5.4.19). Catalysed by phosphoribosyl-AMP cyclohydrolase: BN69_0863.
Step 4: 5-(5-Phospho-D-ribosylaminoformimino)-1-(5-phosphoribosyl)-imidazole-4-carboxamide <=> N-(5'-Phospho-D-1'-ribulosylformimino)-5-amino-1-(5''-phospho-D-ribosyl)-4-imidazolecarboxamide (R04640, EC 5.3.1.16). Catalysed by phosphoribosylformimino-5-aminoimidazole carboxamide ribotide isomerase: hisA (BN69_0827), BN69_1358.
Step 5: N-(5'-Phospho-D-1'-ribulosylformimino)-5-amino-1-(5''-phospho-D-ribosyl)-4-imidazolecarboxamide => D-erythro-1-(Imidazol-4-yl)glycerol 3-phosphate. N-(5'-Phospho-D-1'-ribulosylformimino)-5-amino-1-(5''-phospho-D-ribosyl)-4-imidazolecarboxamide + L-Glutamine <=> D-erythro-1-(Imidazol-4-yl)glycerol 3-phosphate + 1-(5'-Phosphoribosyl)-5-amino-4-imidazolecarboxamide + L-Glutamate (R04558, EC 4.3.2.10). Catalysed by imidazole glycerol-phosphate synthase subunit HisF: hisF (BN69_0826); imidazole glycerol-phosphate synthase subunit HisH: BN69_0828.
Step 6: D-erythro-1-(Imidazol-4-yl)glycerol 3-phosphate => 3-(Imidazol-4-yl)-2-oxopropyl phosphate. D-erythro-1-(Imidazol-4-yl)glycerol 3-phosphate <=> 3-(Imidazol-4-yl)-2-oxopropyl phosphate + H2O (R03457, EC 4.2.1.19). Catalysed by imidazoleglycerol-phosphate dehydratase: hisB (BN69_0830).
Step 7: 3-(Imidazol-4-yl)-2-oxopropyl phosphate <=> L-Histidinol phosphate. L-Histidinol phosphate + 2-Oxoglutarate <=> 3-(Imidazol-4-yl)-2-oxopropyl phosphate + L-Glutamate (R03243, EC 2.6.1.9). Catalysed by histidinol-phosphate aminotransferase: hisC (BN69_0657).
Step 8: L-Histidinol phosphate => L-Histidinol. L-Histidinol phosphate + H2O <=> L-Histidinol + Orthophosphate (R03013, EC 3.1.3.15). Catalysed by histidinol-phosphatase: BN69_3574.
Step 9: L-Histidinol => L-Histidinal. L-Histidinol + NAD+ <=> L-Histidinal + NADH + H+ (R03012, EC 1.1.1.23). Catalysed by histidinol dehydrogenase: hisD (BN69_3463).
Step 10: L-Histidinal => L-Histidine. L-Histidinal + H2O + NAD+ <=> L-Histidine + NADH + H+ (R01163, EC 1.1.1.23). Catalysed by histidinol dehydrogenase: hisD.

[Further reactions]
* L-Histidine => Hercynine. L-Histidine + 3 S-Adenosyl-L-methionine + H+ <=> Hercynine + 3 S-Adenosyl-L-homocysteine (R01169, EC 2.1.1.44). Catalysed by L-histidine Nalpha-methyltransferase: BN69_3439.
* N-Methylhistamine => Methylimidazole acetaldehyde. N-Methylhistamine + H2O + Oxygen <=> Methylimidazole acetaldehyde + Ammonia + Hydrogen peroxide (R04674, EC 1.4.3.4). Catalysed by monoamine oxidase: BN69_2636.

This pathway is Histidine metabolism - Methylocystis hydrogenophila.
KEGG pathway msc00340
Class: Metabolism > Amino acid metabolism

[Modules complete in this genome]
* Histidine biosynthesis, PRPP => histidine (M00026)
